# Lipoic acid metabolism - Trichlorobacter lovleyi
KEGG pathway glo00785
Organism: Trichlorobacter lovleyi (Prokaryotes > Bacteria > Thermodesulfobacteriota > Trichlorobacter)
Projected from a reference pathway through KEGG orthologs, so not all of it need apply to this organism.
Class: Metabolism > Metabolism of cofactors and vitamins

Glycine cleavage system (module M00621, complete in this genome)
(1) Glycine + Lipoylprotein <=> [Protein]-S8-aminomethyldihydrolipoyllysine + CO2 (R03425, EC 1.4.4.2). Catalysed by glycine cleavage system P protein (glycine dehydrogenase) subunit 1: Glov_2672; glycine cleavage system P protein (glycine dehydrogenase) subunit 2: Glov_2671.
(2) [Protein]-S8-aminomethyldihydrolipoyllysine + Tetrahydrofolate <=> Dihydrolipoylprotein + 5,10-Methylenetetrahydrofolate + Ammonia (R04125, EC 2.1.2.10). Catalysed by glycine cleavage system T protein (aminomethyltransferase): Glov_2675.
(3) Dihydrolipoylprotein <=> Lipoylprotein. Dihydrolipoylprotein + NAD+ <=> Lipoylprotein + NADH + H+ (R03815, EC 1.8.1.4). Catalysed by dihydrolipoyl dehydrogenase: Glov_1611.
(4) From the substrate of step 2: Glycine + Tetrahydrofolate => Ammonia + 5,10-Methylenetetrahydrofolate. Glycine + Tetrahydrofolate + NAD+ <=> 5,10-Methylenetetrahydrofolate + Ammonia + CO2 + NADH + H+ (R01221, EC 1.4.1.27). Catalysed by glycine cleavage system P protein (glycine dehydrogenase) subunit 1: Glov_2672; glycine cleavage system P protein (glycine dehydrogenase) subunit 2: Glov_2671; dihydrolipoyl dehydrogenase: Glov_1611; glycine cleavage system T protein (aminomethyltransferase): Glov_2675; glycine cleavage system H protein: Glov_1599, Glov_2673.

Lipoic acid biosynthesis, plants and bacteria, octanoyl-ACP => dihydrolipoyl-E2/H (module M00881, partly present)
(1) Octanoyl-[acp] => [Lipoyl-carrier protein E2]-N6-octanoyl-L-lysine. Reaction R12427. No gene is listed for this step.
(2) [Lipoyl-carrier protein E2]-N6-octanoyl-L-lysine => Enzyme N6-(dihydrolipoyl)lysine. [Lipoyl-carrier protein E2]-N6-octanoyl-L-lysine + [Fe-S] cluster scaffold protein carrying a [4Fe-4S]2+ cluster + 2 S-Adenosyl-L-methionine + 2 Reduced [2Fe-2S] ferredoxin + 8 H+ <=> Enzyme N6-(dihydrolipoyl)lysine + [Fe-S] cluster scaffold protein + 2 Hydrogen sulfide + 4 Fe2+ + 2 L-Methionine + 2 5'-Deoxyadenosine + 2 Oxidized [2Fe-2S] ferredoxin (R12423, EC 2.8.1.8). Catalysed by lipoyl synthase: Glov_2662.
(3) From the substrate of step 1: Octanoyl-[acp] => [Glycine cleavage system H]-N6-octanoyl-L-lysine. Octanoyl-[acp] + Glycine cleavage system H <=> [Glycine cleavage system H]-N6-octanoyl-L-lysine + Acyl-carrier protein (R12428, EC 2.3.1.181). Catalysed by lipoyl(octanoyl) transferase: Glov_2663.
(4) [Glycine cleavage system H]-N6-octanoyl-L-lysine => Dihydrolipoylprotein. [Glycine cleavage system H]-N6-octanoyl-L-lysine + [Fe-S] cluster scaffold protein carrying a [4Fe-4S]2+ cluster + 2 S-Adenosyl-L-methionine + 2 Reduced [2Fe-2S] ferredoxin + 8 H+ <=> Dihydrolipoylprotein + [Fe-S] cluster scaffold protein + 2 Hydrogen sulfide + 4 Fe2+ + 2 L-Methionine + 2 5'-Deoxyadenosine + 2 Oxidized [2Fe-2S] ferredoxin (R12424, EC 2.8.1.8). Catalysed by lipoyl synthase: Glov_2662.

Further reactions
* Enzyme N6-(dihydrolipoyl)lysine <=> Enzyme N6-(lipoyl)lysine. Enzyme N6-(dihydrolipoyl)lysine + NAD+ <=> Enzyme N6-(lipoyl)lysine + NADH + H+ (R07618, EC 1.8.1.4). Catalysed by dihydrolipoyl dehydrogenase: Glov_1611.
* 2-Oxoglutarate + Thiamin diphosphate => 3-Carboxy-1-hydroxypropyl-ThPP. 2-Oxoglutarate + Thiamin diphosphate <=> 3-Carboxy-1-hydroxypropyl-ThPP + CO2 (R00621, EC 1.2.4.2). Catalysed by 2-oxoglutarate dehydrogenase E1 component: Glov_1635.
* 3-Carboxy-1-hydroxypropyl-ThPP + Enzyme N6-(lipoyl)lysine <=> [Dihydrolipoyllysine-residue succinyltransferase] S-succinyldihydrolipoyllysine + Thiamin diphosphate (R03316, EC 1.2.4.2). Catalysed by 2-oxoglutarate dehydrogenase E1 component: Glov_1635.
* [Dihydrolipoyllysine-residue succinyltransferase] S-glutaryldihydrolipoyllysine => Enzyme N6-(dihydrolipoyl)lysine + Glutaryl-CoA. Glutaryl-CoA + Enzyme N6-(dihydrolipoyl)lysine <=> CoA + [Dihydrolipoyllysine-residue succinyltransferase] S-glutaryldihydrolipoyllysine (R02571, EC 2.3.1.61). Catalysed by 2-oxoglutarate dehydrogenase E2 component (dihydrolipoamide succinyltransferase): Glov_1610.
* [Dihydrolipoyllysine-residue succinyltransferase] S-succinyldihydrolipoyllysine => Succinyl-CoA + Enzyme N6-(dihydrolipoyl)lysine. Succinyl-CoA + Enzyme N6-(dihydrolipoyl)lysine <=> CoA + [Dihydrolipoyllysine-residue succinyltransferase] S-succinyldihydrolipoyllysine (R02570, EC 2.3.1.61). Catalysed by 2-oxoglutarate dehydrogenase E2 component (dihydrolipoamide succinyltransferase): Glov_1610.

Modules complete in this genome
* Glycine cleavage system (M00621)
* Pyruvate oxidation, pyruvate => acetyl-CoA (M00307)
